Gut microbiome atlas model msp_0937: genome-scale metabolic model of unclassified Sutterellaceae (metagenomic species pangenome msp_0937)
An automatically built model of a metagenomic species pangenome from the Human Gut Microbiome Atlas. It has no gene rules.

The model has 1524 reactions, 1495 metabolites and 0 genes. Metabolites by compartment: cytosol 1352, boundary 137, extracellular 5, extracellularC 1.
The model file names no subsystems; reactions are grouped by the subsystem or pathway that their identifiers have in BiGG, VMH, KEGG or MetaCyc, so a group may be only a fragment of its pathway.

Subsystems (reactions, genes):
- Reactions with no subsystem: 476, 0
- Transport: 151, 0
- Exchange and demand reactions: 127, 0
- Purine metabolism: 61, 0
- Fatty acid biosynthesis: 41, 0
- Pyrimidine metabolism: 38, 0
- Arginine and proline metabolism: 26, 0
- Cysteine and methionine metabolism: 25, 0
- Glycine, serine and threonine metabolism: 22, 0
- Porphyrin and chlorophyll metabolism: 20, 0
- Phenylalanine, tyrosine and tryptophan biosynthesis: 19, 0
- Alanine, aspartate and glutamate metabolism: 17, 0
- Lipopolysaccharide biosynthesis: 17, 0
- Aminoacyl-tRNA biosynthesis: 17, 0
- Glycolysis / Gluconeogenesis: 15, 0
- Glycerophospholipid metabolism: 15, 0
- Terpenoid backbone biosynthesis: 15, 0
- Pantothenate and CoA biosynthesis: 14, 0
- One carbon pool by folate: 14, 0
- Citrate cycle (TCA cycle): 13, 0
- Valine, leucine and isoleucine biosynthesis: 13, 0
- Histidine metabolism: 13, 0
- Starch and sucrose metabolism: 12, 0
- Folate biosynthesis: 12, 0
- Lysine biosynthesis: 12, 0
- Nicotinate and nicotinamide metabolism: 11, 0
- Thiamine metabolism: 11, 0
- Amino sugar and nucleotide sugar metabolism: 10, 0
- Pyruvate metabolism: 10, 0
- Ubiquinone and other terpenoid-quinone biosynthesis: 10, 0
- Glycerolipid metabolism: 10, 0
- Riboflavin metabolism: 9, 0
- Vitamin B6 metabolism: 9, 0
- Glyoxylate and dicarboxylate metabolism: 9, 0
- Peptidoglycan biosynthesis: 9, 0
- Pentose phosphate pathway: 8, 0
- Drug metabolism - other enzymes: 8, 0
- Propanoate metabolism: 7, 0
- Valine, leucine and isoleucine degradation: 7, 0
- Butanoate metabolism: 7, 0
- Steroid hormone biosynthesis: 7, 0
- Methane metabolism: 6, 0
- Glutathione metabolism: 6, 0
- Phosphonate and phosphinate metabolism: 6, 0
- Tryptophan metabolism: 6, 0
- Fatty acid elongation: 6, 0
- Phenylalanine metabolism: 5, 0
- Galactose metabolism: 5, 0
- Fructose and mannose metabolism: 5, 0
- Chloroalkane and chloroalkene degradation: 5, 0
- Naphthalene degradation: 5, 0
- Nitrogen metabolism: 4, 0
- Pentose and glucuronate interconversions: 4, 0
- beta-Alanine metabolism: 4, 0
- Biotin metabolism: 4, 0
- Streptomycin biosynthesis: 4, 0
- Benzoate degradation: 4, 0
- Sphingolipid metabolism: 4, 0
- Primary bile acid biosynthesis: 4, 0
- Limonene and pinene degradation: 4, 0
- D-Glutamine and D-glutamate metabolism: 3, 0
- Tyrosine metabolism: 3, 0
- Ascorbate and aldarate metabolism: 3, 0
- Fatty Acid Degradation: 3, 0
- alpha-Linolenic acid metabolism: 3, 0
- Nitrotoluene degradation: 3, 0
- D-Alanine metabolism: 2, 0
- Sulfur metabolism: 2, 0
- Carbon fixation in photosynthetic organisms: 2, 0
- Inositol phosphate metabolism: 2, 0
- C5-Branched dibasic acid metabolism: 2, 0
- Cyanoamino acid metabolism: 2, 0
- Lysine degradation: 2, 0
- Aminobenzoate degradation: 2, 0
- Selenocompound metabolism: 2, 0
- Phenylpropanoid biosynthesis: 2, 0
- adenosylcobalamin biosynthesis II (aerobic): 2, 0
- Ether lipid metabolism: 2, 0
- Lipoic acid metabolism: 2, 0
- (aminomethyl)phosphonate degradation: 1, 0
- pyruvate fermentation to acetate and lactate I: 1, 0
- superoxide radicals degradation: 1, 0
- superpathway of chorismate metabolism: 1, 0
- S-methyl-5-thio-alpha-D-ribose 1-phosphate degradation II: 1, 0
- Dioxin degradation: 1, 0
- beta-alanine biosynthesis II: 1, 0
- glycerol degradation V: 1, 0
- Synthesis and degradation of ketone bodies: 1, 0
- superpathway of (Kdo)2-lipid A biosynthesis: 1, 0
- sedoheptulose bisphosphate bypass: 1, 0
- Retinol metabolism: 1, 0
- L-lysine biosynthesis I: 1, 0
- L-cysteine degradation III: 1, 0
- superpathway of seleno-compound metabolism: 1, 0
- Caprolactam degradation: 1, 0
- D-Arginine and D-ornithine metabolism: 1, 0
- lactose degradation II: 1, 0
- Chlorocyclohexane and chlorobenzene degradation: 1, 0
- unsaturated, even numbered fatty acid beta-oxidation: 1, 0
- Polycyclic aromatic hydrocarbon degradation: 1, 0
- Biosynthesis of ansamycins: 1, 0
- Biosynthesis of vancomycin group antibiotics: 1, 0
- L-tyrosine degradation IV (to 4-methylphenol): 1, 0
- long-chain fatty acid activation: 1, 0
- N-Glycan biosynthesis: 1, 0
- Glycosphingolipid biosynthesis - ganglio series: 1, 0
- Penicillin and cephalosporin biosynthesis: 1, 0
- UREA CYCLE: 1, 0
- Biosynthesis of unsaturated fatty acids: 1, 0
- Geraniol degradation: 1, 0
- heptadecane biosynthesis: 1, 0
- 9-decynoate biosynthesis: 1, 0
- superpathway of cytosolic glycolysis (plants), pyruvate dehydrogenase and TCA cycle: 1, 0
- superpathway of fatty acid biosynthesis II (plant): 1, 0
- palmitate biosynthesis I (animals and fungi): 1, 0
- superpathway of branched chain amino acid biosynthesis: 1, 0
- superpathway of methylglyoxal degradation: 1, 0
- spermine and spermidine degradation I: 1, 0
- ketogluconate metabolism: 1, 0
- ATP biosynthesis: 1, 0
- L-leucine degradation I: 1, 0

Biomass reaction Biomass_Bacteria: 54.613 H2O + 59.98 ATP + 0.001787 NAD + 4.5e-05 NADH + 0.000335 NADPH + 0.000112 NADP + 0.000168 CoA + 0.01128 NH3 + 0.000223 FAD + 0.000223 Pyridoxal phosphate + 0.000223 S-Adenosyl-L-methionine + 0.000279 Acetyl-CoA + 0.2557 L-Glutamate + 0.000223 Heme + 0.003008 Mn2+ + 0.5953 Glycine + 0.003008 Zn2+ + 0.4991 L-Alanine + 0.2091 GTP + 0.3334 L-Lysine + 0.2342 L-Aspartate + 0.000223 GSH + 0.00376 Sulfate + 0.2874 L-Arginine + 0.1298 CTP + 0.2557 L-Glutamine + 0.2097 L-Serine + 0.000223 TPP + 0.003008 Cu2+ + 0.1493 L-Methionine + 0.1401 UTP + 0.004512 Ca2+ + 0.05523 L-Tryptophan + 0.18 L-Phenylalanine + 0.134 L-Tyrosine + 3.1e-05 Malonyl-CoA + 9.8e-05 Succinyl-CoA + 0.08899 L-Cysteine + 0.000223 Tetrahydrofolate + 0.004512 Cl- + 0.4378 L-Leucine + 0.02481 dATP + 0.03327 Putrescine + 0.0921 L-Histidine + 0.000223 5-10-Methylenetetrahydrofolate + 0.2148 L-Proline + 0.2342 L-Asparagine + 0.003008 Co2+ + 0.4119 L-Valine + 0.2465 L-Threonine + 0.000223 10-Formyltetrahydrofolate + 0.000223 Chorismate + 0.000223 Riboflavin + 0.02561 dGTP + 0.007519 Mg + 0.006744 Spermidine + 0.2823 L-Isoleucine + 0.000223 5-Methyltetrahydrofolate + 0.02561 dCTP + 0.02481 TTP + 0.000223 Siroheme + 5.5e-05 Bactoprenyl diphosphate + 0.006767 Fe2+ + 0.006767 fe3 + 0.001345 two linked disacharide tripeptide murein units (uncrosslinked, middle of chain) + 0.000605 two disacharide linked murein units, tripeptide crosslinked tetrapeptide (A2pm->D-ala) (middle of chain) + 0.005381 two linked disacharide tetrapeptide murein units (uncrosslinked, middle of chain) + 0.005448 two disacharide linked murein units, tetrapeptide corsslinked tetrapeptide (A2pm->D-ala) (middle of chain) + 0.000673 three disacharide linked murein units (tetrapeptide crosslinked tetrapeptide (A2pm->D-ala) & tetrapeptide corsslinked tetrapeptide (A2pm->D-ala)) (middle of chain) => 59.81 ADP + 58.8062 Phosphate + 0.7498 PPi + 59.81 H+ + Biomass